EMBL GEMs Lactobacillus alimentarius DSM 20249: NAD Metabolism
Organism: Lactobacillus alimentarius DSM 20249
4 reactions and 2 genes.
The model file names no subsystems; reactions are grouped by the subsystem or pathway that their identifiers have in BiGG, VMH, KEGG or MetaCyc, so a group may be only a fragment of its pathway.

- ATP + Deamino-NAD+ + L-Glutamine + H2O → AMP + L-Glutamate + H+ + NAD+ + Diphosphate in the cytosol. Nicotinate-mononucleotide adenylyltransferase (EC 6.3.5.1), encoded by WP_057739309.1.
- H2O + NMN → Phosphate + N Ribosylnicotinamide C11H15N2O5 in the cytosol. Nicotinamide ribonucleotide phosphohydrolase (EC 3.1.3.5), encoded by WP_057739029.1.
- ATP + Nicotinate D-ribonucleoside → ADP + H+ + Nicotinate D-ribonucleotide in the cytosol. Nicotinate D-ribonucleotide synthase (ATP) (EC 2.7.1.173), encoded by WP_057739029.1.
- H2O + Nicotinate D-ribonucleotide → Phosphate + Nicotinate D-ribonucleoside in the cytosol. 5'-nucleotidase (EC 3.1.3.5), no gene assigned.

Genes: WP_057739309.1, WP_057739029.1